Riboflavin/FAD biosynthesis in Luteimonas chenhongjianii 100111

Genome GCF_002327105.1 (Gammaproteobacteria); 7 of 12 orthologous groups present.

- ribA, GTP cyclohydrolase II (COG0807; EC 3.5.4.25): CNR27_RS05185 (WP_096297237.1, 366 aa)
  GTP + 4 H2O = 2,5-diamino-6-hydroxy-4-(5-phosphoribosylamino)-pyrimidine + formate + 2 phosphate + 3 H(+)
- RibD1, Diaminohydroxyphosphoribosylaminopyrimidine deaminase (COG0117; EC 3.5.4.26): CNR27_RS05175 (WP_096297235.1, 364 aa)
  2,5-diamino-6-hydroxy-4-(5-phosphoribosylamino)-pyrimidine + H2O + H(+) = 5-amino-6-(5-phospho-D-ribosylamino)uracil + NH4(+)
- RibD2, 5-amino-6-(5-phosphoribosylamino)uracil reductase (COG1985; EC 1.1.1.193): CNR27_RS05175 (WP_096297235.1, 364 aa)
  5-amino-6-(5-phospho-D-ribitylamino)uracil + NADP(+) = 5-amino-6-(5-phospho-D-ribosylamino)uracil + NADPH + H(+)
- RibB, 3,4-dihydroxy-2-butanone 4-phosphate synthase (COG0108; EC 4.1.99.12): CNR27_RS05185 (WP_096297237.1, 366 aa)
  D-ribulose 5-phosphate = (2S)-2-hydroxy-3-oxobutyl phosphate + formate + H(+)
- RibE, 6,7-dimethyl-8-ribityllumazine synthase (COG0054; EC 2.5.1.78): CNR27_RS05190 (WP_096297238.1, 155 aa)
  (2S)-2-hydroxy-3-oxobutyl phosphate + 5-amino-6-(D-ribitylamino)uracil = 6,7-dimethyl-8-(1-D-ribityl)lumazine + phosphate + 2 H2O + H(+)
- RibC, Riboflavin synthase (COG0307; EC 2.5.1.9): CNR27_RS05180 (WP_096297236.1, 205 aa)
  2 6,7-dimethyl-8-(1-D-ribityl)lumazine + H(+) = 5-amino-6-(D-ribitylamino)uracil + riboflavin
- RibF1, FAD synthase (COG0196; EC 2.7.7.2): CNR27_RS07375 (WP_096297604.1, 324 aa)
  FMN + ATP + H(+) = FAD + diphosphate
Not found in this genome: gch3 (COG2429), ArfB (COG1402), RibCA (COG1731), RifK (COG1339), RibL (COG0615)
